Motor proteins - Anolis sagrei ordinatus (Brown anole)
KEGG pathway asao04814
Organism: Anolis sagrei ordinatus (Brown anole) (Eukaryotes > Animals > Reptiles > Squamata)
The steps and any description are KEGG's general ones. This genome's genes are matched to them by orthology.
Class: Cellular Processes > Cell motility

Genes
  DCTN1 (132777124): dynactin subunit 1 isoform X1 [K04648]
  132762478: actin, cytoplasmic type 5 [K05692]
  132762480: actin-like [K05692]
  132762481: actin, clone 302-like isoform X1 [K05692]
  132762738: actin, clone 302-like [K05692]
  132764636: actin, clone 302-like [K05692]
  132764637: actin, clone 302-like [K05692]
  132764638: actin, clone 302-like [K05692]
  ACTG1 (132768424): actin, cytoplasmic 2 [K05692]
  ACTRT3 (132770522): actin-related protein T3 isoform X1 [K05692]
  ACTB (132780002): actin, cytoplasmic 1 [K05692]
  MYL1 (132778764): myosin light chain 1 [K05738]
  TNNC1 (132766684): troponin C, slow skeletal and cardiac muscles [K05865]
  TUBA1B (132768225): tubulin alpha-1B chain [K07374]
  TUBA1A (132768226): tubulin alpha-1A chain [K07374]
  132768227: tubulin alpha-1C chain [K07374]
  132770701: tubulin alpha-3 chain [K07374]
  132773286: tubulin alpha-8 chain [K07374]
  132773646: tubulin alpha-1D chain-like [K07374]
  132773651: tubulin alpha-4A chain [K07374]
  132775344: tubulin alpha-3 chain [K07374]
  132775646: tubulin alpha-3 chain-like [K07374]
  132775654: tubulin alpha-3 chain-like [K07374]
  132775757: tubulin alpha-8 chain [K07374]
  132775759: tubulin alpha-4 chain-like [K07374]
  TUBB4B (132763622): tubulin beta-4B chain [K07375]
  TUBB (132765182): tubulin beta chain [K07375]
  TUBB4A (132768072): tubulin beta-4A chain [K07375]
  TUBB1 (132773085): tubulin beta-1 chain [K07375]
  132774554: tubulin beta-2 chain isoform X1 [K07375]
  TUBB6 (132774705): tubulin beta-6 chain [K07375]
  TUBB3 (132783181): tubulin beta-3 chain [K07375]
  MYO3B (132776801): myosin-IIIb isoform X1 [K08834; EC 2.7.11.1]
  MYO3A (132778919): myosin-IIIa isoform X1 [K08834; EC 2.7.11.1]
  TPM3 (132764102): tropomyosin 3 [K09290]
  MYL2 (132781671): myosin regulatory light chain 2 [K10351]
  MYH10 (132768513): myosin-10 isoform X1 [K10352]
  132777847: myosin-10-like isoform X1 [K10352]
  ACTA1 (132761171): actin, alpha skeletal muscle [K10354]
  132762584: unconventional myosin-Ie [K10356]
  MYO1C (132763457): unconventional myosin-Ic [K10356]
  132764152: unconventional myosin-Ie-like [K10356]
  132767692: unconventional myosin-Ia-like isoform X1 [K10356]
  MYO1B (132778065): unconventional myosin-Ib isoform X1 [K10356]
  MYO1D (132778329): unconventional myosin-Id isoform X1 [K10356]
  MYO1G (132779067): unconventional myosin-Ig [K10356]
  MYO1F (132781150): unconventional myosin-If isoform X1 [K10356]
  MYO1H (132781533): unconventional myosin-Ih [K10356]
  MYO5C (132762509): unconventional myosin-Vc [K10357]
  MYO5A (132762743): unconventional myosin-Va [K10357]
  MYO5B (132766871): unconventional myosin-Vb isoform X1 [K10357]
  MYO6 (132760746): myosin VI [K10358]
  MYO7A (132772286): LOW QUALITY PROTEIN: unconventional myosin-VIIa [K10359]
  MYO9A (132762511): myosin IX [K10360]
  MYO9B (132780985): myosin IX [K10360]
  MYO15A (132781563): myosin XV [K10361]
  MYO18A (132763301): myosin XVIII [K10362]
  MYO18B (132781468): myosin XVIII [K10362]
  132762744: F-actin-capping protein subunit alpha [K10364]
  CAPZA1 (132773448): F-actin-capping protein subunit alpha-1 [K10364]
  CAPZA2 (132776266): F-actin-capping protein subunit alpha-2 [K10364]
  CAPZA3 (132777345): F-actin-capping protein subunit alpha-3 [K10364]
  CAPZB (132764764): F-actin-capping protein subunit beta isoform X1 [K10365]
  TNNI1 (132773324): troponin I, slow skeletal muscle [K10371]
  TNNT1 (132777900): troponin T, slow skeletal muscle [K10372]
  TPM1 (132762653): tropomyosin 1 [K10373]
  132766801: tropomyosin beta chain-like [K10374]
  TPM4 (132780948): tropomyosin 4 [K10375]
  TUBG1 (132778393): tubulin gamma-1 chain [K10389]
  TUBD1 (132763368): tubulin delta chain [K10390]
  TUBE1 (132760878): tubulin epsilon chain isoform X1 [K10391]
  KIF1B (132764807): kinesin family member 1 [K10392]
  KIF1A (132770782): kinesin family member 1 [K10392]
  KIF1C (132779157): kinesin family member 1 [K10392]
  KIF2B (132765525): kinesin-like protein KIF2B [K10393]
  KIF24 (132766824): kinesin-like protein KIF24 [K10393]
  KIF2A (132767014): kinesin-like protein KIF2A isoform X1 [K10393]
  KIF2C (132773838): kinesin-like protein KIF2C isoform X1 [K10393]
  KIF3A (132768864): kinesin-like protein KIF3A isoform X1 [K10394]
  132777589: kinesin family member 4 [K10395]
  KIF5A (132767719): kinesin heavy chain isoform X1 [K10396; EC 5.6.1.3]
  KIF5C (132775682): kinesin heavy chain isoform X1 [K10396; EC 5.6.1.3]
  KIF5B (132778946): kinesin-1 heavy chain [K10396; EC 5.6.1.3]
  KIF6 (132761323): kinesin family member 6/9 [K10397]
  KIF9 (132779050): kinesin family member 6/9 [K10397]
  KIF11 (132771085): kinesin-like protein KIF11 [K10398]
  KIF15 (132778599): kinesin family member 15 [K10400]
  132769280: kinesin-like protein KIF18A [K10401]
  KIF20A (132769072): kinesin-like protein KIF20A [K10402]
  KIF20B (132771106): kinesin-like protein KIF20B isoform X1 [K10402]
  132774849: kinesin-like protein KIF20A [K10402]
  KIF22 (132777796): kinesin family member 22 [K10403]
  KIF26B (132761233): kinesin family member 26 [K10404]
  KIF26A (132762041): kinesin family member 26 [K10404]
  KIFC1 (132766197): kinesin-like protein KIFC1 isoform X1 [K10405; EC 5.6.1.4]
  132775176: kinesin family member C2/C3 [K10406]
  KIFC3 (132783057): kinesin family member C2/C3 [K10406]
  KLC4 (132761512): kinesin light chain 4 isoform X1 [K10407]
  KLC1 (132761813): kinesin light chain 1 isoform X1 [K10407]
  132764442: kinesin light chain 2-like [K10407]
  KLC3 (132780770): kinesin light chain 3 isoform X1 [K10407]
  DNAH17 (132765540): dynein axonemal heavy chain 17 [K10408]
  132767554: dynein axonemal heavy chain 11-like [K10408]
  DNAH6 (132768092): dynein axonemal heavy chain 6 [K10408]
  DNAH1 (132769168): dynein axonemal heavy chain 1 [K10408]
  DNAH12 (132769287): dynein axonemal heavy chain 12 [K10408]
  DNAH5 (132774498): dynein axonemal heavy chain 5 [K10408]
  DNAH8 (132776340): dynein axonemal heavy chain 8 [K10408]
  DNAH14 (132776847): LOW QUALITY PROTEIN: dynein axonemal heavy chain 14 [K10408]
  DNAH2 (132777513): dynein axonemal heavy chain 2 [K10408]
  DNAH7 (132778132): dynein axonemal heavy chain 7 [K10408]
  DNAH11 (132778781): dynein axonemal heavy chain 11 [K10408]
  132780258: dynein axonemal heavy chain 10-like [K10408]
  DNAH3 (132782006): dynein axonemal heavy chain 3 [K10408]
  DNAI1 (132766812): dynein axonemal intermediate chain 1 [K10409]
  DNALI1 (132780357): LOW QUALITY PROTEIN: axonemal dynein light intermediate polypeptide 1 [K10410]
  DNAL1 (132766790): dynein axonemal light chain 1 [K10411]
  DNAL4 (132775949): dynein axonemal light chain 4 [K10412]
  DYNC1H1 (132762313): cytoplasmic dynein 1 heavy chain 1 isoform X1 [K10413]
  DYNC2H1 (132772193): cytoplasmic dynein 2 heavy chain 1 isoform X1 [K10414]
  DYNC1I2 (132776881): cytoplasmic dynein 1 intermediate chain 2 isoform X1 [K10415]
  DYNC1I1 (132778832): cytoplasmic dynein 1 intermediate chain 1 isoform X1 [K10415]
  DYNC1LI1 (132778663): cytoplasmic dynein 1 light intermediate chain 1 [K10416]
  DYNC1LI2 (132783345): cytoplasmic dynein 1 light intermediate chain 2 [K10416]
  DYNC2LI1 (132761480): cytoplasmic dynein 2 light intermediate chain 1 [K10417]
  DYNLL2 (132763533): dynein light chain 2, cytoplasmic [K10418]
  DYNLL1 (132781268): dynein light chain 1, cytoplasmic [K10418]
  DYNLRB1 (132773362): dynein light chain roadblock-type 1 [K10419]
  DYNLRB2 (132783233): dynein light chain roadblock-type 2 [K10419]
  DYNLT1 (132761090): dynein light chain Tctex-type 1 isoform X1 [K10420]
  DYNLT3 (132771763): dynein light chain Tctex-type 3 isoform X1 [K10420]
  DCTN2 (132767720): dynactin subunit 2 [K10424]
  DCTN3 (132766810): dynactin subunit 3 [K10425]
  DCTN4 (132768962): dynactin subunit 4 isoform X1 [K10426]
  DCTN5 (132779127): dynactin subunit 5 [K10427]
  DCTN6 (132767595): dynactin subunit 6 [K10428]
  DNAI2 (132768413): dynein axonemal intermediate chain 2 [K11143]
  CENPE (132776953): centromere-associated protein E isoform X1 [K11498]
  TNNC2 (132772954): troponin C, skeletal muscle [K12042]
  TNNI2 (132762251): troponin I, fast skeletal muscle [K12043]
  TNNI3 (132779383): troponin I, cardiac muscle [K12044]
  TNNT2 (132773326): troponin T, cardiac muscle [K12045]
  TNNT3 (132771024): troponin T, fast skeletal muscle [K12046]
  ACTA2 (132771116): actin, aortic smooth muscle [K12313]
  ACTC1 (132765534): actin, alpha cardiac muscle 1 [K12314]
  132768838: actin, alpha skeletal muscle B isoform X1 [K12314]
  132782420: actin, gamma-enteric smooth muscle [K12315]
  MYL3 (132779811): myosin light chain 3 [K12749]
  MYL4 (132778294): myosin light chain 4 [K12750]
  132768330: myosin light chain 6 [K12751]
  MYL5 (132768100): myosin regulatory light chain 5 [K12753]
  MYL7 (132782470): myosin regulatory light chain 7 [K12754]
  MYL9 (132773228): myosin regulatory light chain 9 [K12755]
  MYL10 (132763910): myosin regulatory light chain 10 [K12756]
  132774738: myosin regulatory light chain 12 [K12757]
  MYL11 (132777778): fast skeletal myosin light chain 2 [K12758]
  HOOK3 (132768084): protein Hook homolog 3 isoform X1 [K16536]
  ACTR1A (132770897): alpha-centractin [K16575]
  ACTR1B (132782778): beta-centractin [K16575]
  ACTR10 (132761053): actin-related protein 10 [K16576]
  BICDL2 (132779360): BICD family-like cargo adapter 2 [K16756]
  BICDL1 (132781281): BICD family-like cargo adapter 1 [K16756]
  KIF23 (132762430): kinesin-like protein KIF23 [K17387]
  132774191: kinesin-like protein KIF23 isoform X1 [K17387]
  KIF13B (132761628): kinesin family member 13 [K17914]
  KIF13A (132774620): kinesin family member 13 [K17914]
  KIF14 (132774450): kinesin family member 14 [K17915]
  KIF16B (132770723): kinesin family member 16B [K17916]
  KIF25 (132761133): kinesin family member 25 [K18627]
  KIF7 (132762319): kinesin family member 7 [K18806]
  KIF3B (132772974): kinesin-like protein KIF3B [K20196]
  KIF3C (132761728): kinesin family member 3C [K20197]
  KIF17 (132767902): kinesin-like protein KIF17 [K20198]
  MYO7B (132770808): myosin VIIb [K21868]
  KIF21B (132773754): kinesin family member 21 [K24185]
  KIF21A (132776587): kinesin family member 21 [K24185]
  KIF27 (132767320): kinesin family member 27 [K24186]
  DNAI3 (132773405): dynein axonemal intermediate chain 3 [K24722]
  DNAI4 (132774025): dynein axonemal intermediate chain 4 [K24723]
  KIFAP3 (132774333): kinesin-associated protein 3 isoform X1 [K25388]
  DYNLT2 (132761146): dynein light chain Tctex-type protein 2 [K25419]
  DYNLT4 (132772685): dynein light chain Tctex-type 4 [K25420]
  DYNLT5 (132772707): dynein light chain Tctex-type 5 [K25421]
  MYO19 (132763507): myosin XIX [K25838]
  KIF18B (132778336): kinesin-like protein KIF18B [K26156]
  KIF19 (132768414): kinesin family member 19 [K26157]
